L-lysine degradation via saccharopine pathway in Phaetusa simplex

Class: Amino-acid degradation. Proteins placed by automatic annotation (unreviewed entries).

Sub-pathway: glutaryl-CoA from L-lysine
Step 1 of 6: saccharopine dehydrogenase (NADP(+), L-lysine-forming) (EC 1.5.1.8); saccharopine dehydrogenase (NAD(+), L-glutamate-forming) (EC 1.5.1.9). Genes: Aass (PHASIM_R00341, A0A7L4AQN8)
  L-saccharopine + NADP(+) + H2O = L-lysine + 2-oxoglutarate + NADPH + H(+) [RHEA:19373]
  L-saccharopine + NAD(+) + H2O = (S)-2-amino-6-oxohexanoate + L-glutamate + NADH + H(+) [RHEA:24520]

Not placed at a step:
Other members. Genes: Dlst (PHASIM_R12900, A0A7L4AN32)
